Pathway: Sulfur relay system - Pseudomonas anuradhapurensis
KEGG pathway panh04122
Organism: Pseudomonas anuradhapurensis (Prokaryotes > Bacteria > other Gammaproteobacteria > Pseudomonas)
The steps and any description are KEGG's general ones. This genome's genes are matched to them by orthology.
Class: Genetic Information Processing > Folding, sorting and degradation

Interactions and regulation (reference wiring, genes placed by orthology)
  Key: -> activation, -| inhibition, => induced expression, =| repressed expression, --- binding, -+- dissociation, ..> indirect effect, -/- lost interaction, ... state change.
  HU763_004450 [iscS]/HU763_010145 [iscS] -> HU763_021985 [TST]/HU763_023115 [TST]
  HU763_004450 [iscS]/HU763_010145 [iscS] -> tusA/HU763_018130 [tusA]
  tusA/HU763_018130 [tusA] -> tusD
  tusD -> tusC; HU763_015335 [tusE]
  HU763_015335 [tusE] -> mnmA (binding/association)
  HU763_020285 [moaD] --- HU763_003920 [moeB]
  HU763_020285 [moaD] -> moaE
  HU763_004450 [iscS]/HU763_010145 [iscS] -> HU763_003920 [moeB]
  tusB -> tusC
  HU763_004450 [iscS]/HU763_010145 [iscS] -> thiI

Genes
  HU763_004450: IscS subfamily cysteine desulfurase [K04487; EC 2.8.1.7]
  HU763_010145: aminotransferase class V-fold PLP-dependent enzyme [K04487; EC 2.8.1.7]
  HU763_021985: sulfurtransferase [K01011; EC 2.8.1.1, 2.8.1.2]
  HU763_023115: sulfurtransferase [K01011; EC 2.8.1.1, 2.8.1.2]
  tusA (HU763_008565): sulfurtransferase TusA [K04085; EC 2.8.1.-]
  HU763_018130: sulfurtransferase TusA family protein [K04085; EC 2.8.1.-]
  tusB (HU763_015330): sulfurtransferase complex subunit TusB [K07237]
  tusC (HU763_015325): sulfurtransferase complex subunit TusC [K07236]
  tusD (HU763_015320): sulfurtransferase complex subunit TusD [K07235; EC 2.8.1.-]
  HU763_015335: TusE/DsrC/DsvC family sulfur relay protein [K11179; EC 2.8.1.-]
  mnmA (HU763_015425): tRNA 2-thiouridine(34) synthase MnmA [K00566; EC 2.8.1.13]
  moaE (HU763_020280): molybdopterin synthase catalytic subunit MoaE [K03635; EC 2.8.1.12]
  HU763_007755: radical SAM protein [K03639; EC 4.1.99.22]
  moaA (HU763_018005): GTP 3',8-cyclase MoaA [K03639; EC 4.1.99.22]
  HU763_020285: MoaD/ThiS family protein [K03636]
  HU763_003920: molybdopterin-synthase adenylyltransferase MoeB [K21029; EC 2.7.7.80]
  moaC (HU763_020290): cyclic pyranopterin monophosphate synthase MoaC [K03637; EC 4.6.1.17]
  moaB (HU763_008600): molybdenum cofactor biosynthesis protein B [K03638; EC 2.7.7.75]
  moaB (HU763_018015): molybdenum cofactor biosynthesis protein B [K03638; EC 2.7.7.75]
  thiI (HU763_022670): tRNA 4-thiouridine(8) synthase ThiI [K03151; EC 2.8.1.4]
  thiS (HU763_023050): sulfur carrier protein ThiS [K03154]
